Clavispora lusitaniae P3
========================

Carbohydrate-active enzymes of this genome, by CAZy family (locus or protein name [GenBank protein]).
Taxonomy ID: 36911
Lineage: cellular organisms; Eukaryota; Opisthokonta; Fungi; Dikarya; Ascomycota; saccharomyceta; Saccharomycotina; Pichiomycetes; Serinales; Metschnikowiaceae; Clavispora
Glycoside Hydrolases (GH) in 58 proteins; GlycosylTransferases (GT) in 61 proteins; Carbohydrate Esterases (CE) in 2 proteins; Auxiliary Activitys (AA) in 8 proteins; Carbohydrate-Binding Modules (CBM) in 8 proteins

GH2 (1): EJF15_20526 [QFZ37953.1]
GH3 (4): EJF15_10787 (fragment) [QFZ36681.1]; EJF15_11209 [QFZ36283.1]; EJF15_20910 [QFZ38325.1]; EJF15_40789 [QFZ40088.1]
GH5 (5): EJF15_11208 [QFZ36284.1]; EJF15_20386 [QFZ37818.1]; EJF15_50713 [QFZ40818.1]; EJF15_60141 [QFZ40974.1]; EJF15_50369 [QFZ40488.1]
GH13 (1): EJF15_40262 [QFZ39578.1]
GH13+GH133 (1): EJF15_50314 [QFZ40434.1]
GH15 (1): EJF15_10386 [QFZ37070.1]
GH16 (5): EJF15_60216 [QFZ41048.1]; EJF15_20748 [QFZ38166.1]; EJF15_20749 [QFZ38167.1]; EJF15_20596 (fragment) [QFZ38020.1]; EJF15_20624 [QFZ38046.1]
GH17 (5): EJF15_30646 [QFZ38698.1]; EJF15_30662 [QFZ38683.1]; EJF15_50178 [QFZ40307.1]; EJF15_30320 [QFZ39012.1]; EJF15_60215 [QFZ41047.1]
GH18 (2): EJF15_10336 [QFZ37120.1]; EJF15_80151 [QFZ41778.1]
GH20 (1): EJF15_30386 [QFZ38947.1]
GH31 (2): EJF15_10190 [QFZ37260.1]; EJF15_40212 [QFZ39528.1]
GH37 (1): EJF15_50476 [QFZ40594.1]
GH38 (1): EJF15_60265 [QFZ41096.1]
GH47 (2): EJF15_10454 [QFZ37004.1]; EJF15_50343 [QFZ40462.1]
GH63 (1): EJF15_50461 [QFZ40579.1]
GH65 (1): EJF15_20219 [QFZ37657.1]
GH72 (3): EJF15_20956 (fragment) [QFZ38369.1]; EJF15_20927 [QFZ38342.1]; EJF15_20957 (fragment) [QFZ38370.1]
GH72+CBM43 (2): EJF15_10408 [QFZ37048.1]; EJF15_11067 [QFZ36419.1]
GH76 (3): EJF15_10342 [QFZ37114.1]; EJF15_30596 [QFZ38745.1]; EJF15_30384 [QFZ38949.1]
GH78 (1): EJF15_30357 [QFZ38975.1]
GH81 (3): EJF15_30244 [QFZ39086.1]; EJF15_50095 [QFZ40226.1]; EJF15_20708 [QFZ38127.1]
GH125 (1): EJF15_80275 [QFZ41901.1]
GH130 (1): EJF15_10755 [QFZ36713.1]
GH132 (3): EJF15_10089 [QFZ37359.1]; EJF15_40744 [QFZ40044.1]; EJF15_30062 [QFZ39256.1]
GHnc (4): EJF15_20689 [QFZ38108.1]; EJF15_40187 [QFZ39504.1]; EJF15_50024 [QFZ40157.1]; EJF15_40363 [QFZ39674.1]
GT1 (3): EJF15_30084 [QFZ39235.1]; EJF15_20164 (fragment) [QFZ37603.1]; EJF15_20944 (fragment) [QFZ38359.1]
GT2 (6): EJF15_10532 [QFZ36928.1]; EJF15_30856 [QFZ38498.1]; EJF15_60055 [QFZ40889.1]; EJF15_40339 [QFZ39650.1]; EJF15_20469 [QFZ37901.1]; EJF15_20129 [QFZ37568.1]
GT3 (1): EJF15_40450 [QFZ39758.1]
GT4 (3): EJF15_60312 [QFZ41143.1]; EJF15_20828 [QFZ38244.1]; EJF15_40511 [QFZ39816.1]
GT8 (2): EJF15_30925 (fragment) [QFZ38432.1]; EJF15_20776 (fragment) [QFZ38193.1]
GT15 (5): EJF15_30665 [QFZ38680.1]; EJF15_20807 [QFZ38224.1]; EJF15_50288 [QFZ40411.1]; EJF15_30125 [QFZ39201.1]; EJF15_50059 [QFZ40190.1]
GT20 (3): EJF15_10758 [QFZ36710.1]; EJF15_30070 [QFZ39249.1]; EJF15_40485 [QFZ39791.1]
GT21 (1): EJF15_20004 [QFZ37446.1]
GT22 (4): EJF15_10908 [QFZ36569.1]; EJF15_70164 [QFZ41441.1]; EJF15_50530 (fragment) [QFZ40644.1]; EJF15_20616 [QFZ38038.1]
GT24 (1): EJF15_30897 (fragment) [QFZ38459.1]
GT32 (3): EJF15_10541 [QFZ36919.1]; EJF15_20442 [QFZ37874.1]; EJF15_50627 [QFZ40736.1]
GT33 (1): EJF15_20114 [QFZ37555.1]
GT34 (2): EJF15_60354 [QFZ41185.1]; EJF15_20483 [QFZ37915.1]
GT35 (1): EJF15_50389 [QFZ40508.1]
GT39 (4): EJF15_20107 [QFZ37548.1]; EJF15_40150 [QFZ39472.1]; EJF15_20167 [QFZ37606.1]; EJF15_40306 [QFZ39620.1]
GT48 (3): EJF15_10410 [QFZ37046.1]; EJF15_40455 (fragment) [QFZ39763.1]; EJF15_20482 [QFZ37914.1]
GT50 (1): EJF15_60250 [QFZ41082.1]
GT57 (2): EJF15_11086 [QFZ36401.1]; EJF15_50179 [QFZ40308.1]
GT58 (1): EJF15_70284 [QFZ41552.1]
GT59 (1): EJF15_10395 [QFZ37061.1]
GT62 (4): EJF15_10234 [QFZ37216.1]; EJF15_30195 [QFZ39131.1]; EJF15_50167 [QFZ40297.1]; EJF15_20819 [QFZ38236.1]
GT66 (1): EJF15_30180 [QFZ39146.1]
GT71 (5): EJF15_30523 [QFZ38814.1]; EJF15_30110 [QFZ39211.1]; EJF15_50287 [QFZ40410.1]; EJF15_20153 [QFZ37592.1]; EJF15_80310 [QFZ41933.1]
GT76 (1): EJF15_20186 [QFZ37624.1]
GT91 (1): EJF15_20529 [QFZ37954.1]
GTnc (1): EJF15_20623 [QFZ38045.1]
CE4 (1): EJF15_30932 [QFZ38425.1]
CE9 (1): EJF15_30371 [QFZ38962.1]
AA1 (3): EJF15_10125 [QFZ37325.1]; EJF15_20352 [QFZ37784.1]; EJF15_60434 [QFZ41264.1]
AA2 (1): EJF15_50619 (fragment) [QFZ40728.1]
AA6 (4): EJF15_10488 [QFZ36972.1]; EJF15_30930 [QFZ38427.1]; EJF15_30931 [QFZ38426.1]; EJF15_20073 (fragment) [QFZ37514.1]
CBM18+GH16 (1): EJF15_20798 [QFZ38215.1]
CBM21 (2): EJF15_20226 [QFZ37664.1]; EJF15_50406 [QFZ40525.1]
CBM48 (2): EJF15_50053 [QFZ40184.1]; EJF15_50090 [QFZ40221.1]
CBM48+GH13 (1): EJF15_10006 [QFZ37437.1]